Organism: Acinetobacter larvae. Proteins placed by automatic annotation (unreviewed entries).

Sub-pathway: betaine from betaine aldehyde
Step 1 of 1: betaine-aldehyde dehydrogenase (EC 1.2.1.8); choline dehydrogenase (EC 1.1.99.1). Genes: betA (BFG52_10360, A0A1B2M0L6)
  betaine aldehyde + NAD(+) + H2O = glycine betaine + NADH + 2 H(+) [RHEA:15305]
  choline + A = betaine aldehyde + AH2 [RHEA:17433]
Step 1 of 1: betaine-aldehyde dehydrogenase (EC 1.2.1.8). Genes: betB (BFG52_10355, A0A1B2M0I0)
  betaine aldehyde + NAD(+) + H2O = glycine betaine + NADH + 2 H(+) [RHEA:15305]
  betaine aldehyde + NADP(+) + H2O = glycine betaine + NADPH + 2 H(+) [RHEA:30067]

Not placed at a step:
Other members. Genes: betI (BFG52_10350, A0A1B2M120)

Pathway: betaine biosynthesis via choline pathway (amine and polyamine biosynthesis) in Acinetobacter larvae.
